Carbohydrate metabolism > mannose metabolism > aldose 6-phosphate reductase
Oryza sativa Kitaake, MapMan bin assignment (PLAZA 5.0)

Identifier: 3.6.3
Parent bin: Carbohydrate metabolism > mannose metabolism

Genes assigned to this bin (1):
- OsKitaake02g019100
